Pathway: Phagosome - Ostrinia nubilalis (European corn borer)
KEGG pathway onu04145
Organism: Ostrinia nubilalis (European corn borer) (Eukaryotes > Animals > Insects > Lepidoptera)
Projected from a reference pathway through KEGG orthologs, so not all of it need apply to this organism.
Class: Cellular Processes > Transport and catabolism

Interactions and regulation (reference wiring, genes placed by orthology):
Key: -> activation, -| inhibition, => induced expression, =| repressed expression, --- binding, -+- dissociation, ..> indirect effect, -/- lost interaction, ... state change.
Rab5 --- Pi3K59F
the complex of Dhc64C group (Dhc64C, sw, Dlic, 135073494 [DYNC2H]) + Rab7 --- the complex of Tua2 group (Tua2, Tua1, Tua3, 135076334 [TUBA], 135087147 [TUBA]) + 135082628 [TUBB] group (135082628 [TUBB], 135082936 [TUBB], 135082941 [TUBB], 135084277 [TUBB], 135085291 [TUBB], 135085298 [TUBB], 135085320 [TUBB], 135085340 [TUBB], 135085345 [TUBB])
Tua2 group --- 135082628 [TUBB] group

Genes:
Syx7 (135086970): syntaxin-7 [K08488]
135074433: actin, cytoplasmic A3a [K05692]
135074448: actin-5C [K05692]
A2 (135075370): actin, muscle-type A2 [K05692]
A1 (135083280): actin, muscle [K05692]
shi (135080768): dynamin [K01528; EC 3.6.5.5]
Syx18 (135079222): syntaxin-18 [K08492]
Sec22 (135079192): vesicle-trafficking protein SEC22b-B [K08517]
Pi3K92E (135071685): phosphatidylinositol 4,5-bisphosphate 3-kinase catalytic subunit delta isoform [K00922; EC 2.7.1.153]
Pi3K21B (135072614): phosphatidylinositol 3-kinase regulatory subunit gamma [K02649]
Gapvd1 (135078104): uncharacterized protein LOC135078104 [K27566]
Rabex-5 (135071624): rab5 GDP/GTP exchange factor [K20131]
Rab5 (135088082): ras-related protein Rab-5B [K07888]
Pi3K59F (135079205): phosphatidylinositol 3-kinase catalytic subunit type 3 [K00914; EC 2.7.1.137]
Hrs (135074605): hepatocyte growth factor-regulated tyrosine kinase substrate [K12182]
135077944: V-type proton ATPase catalytic subunit A [K02145; EC 7.1.2.2]
Vha55 (135083690): V-type proton ATPase subunit B [K02147]
Vha44 (135083412): V-type proton ATPase subunit C [K02148]
Vha36-1 (135077995): V-type proton ATPase subunit D isoform X1 [K02149]
135079104: V-type proton ATPase subunit D 1-like [K02149]
Vha26 (135081565): V-type proton ATPase subunit E [K02150]
Vha14-1 (135074039): V-type proton ATPase subunit F [K02151]
Vha13 (135082732): V-type proton ATPase subunit G [K02152]
135074928: V-type proton ATPase subunit e-like [K02153]
135086166: V-type proton ATPase subunit e 2-like [K02153]
135073708: V-type proton ATPase 116 kDa subunit a 1-like [K02154]
Vha100-2 (135073809): V-type proton ATPase 116 kDa subunit a1 isoform X1 [K02154]
135074008: V-type proton ATPase 116 kDa subunit a 1-like [K02154]
135086843: V-type proton ATPase 116 kDa subunit a 1-like [K02154]
VhaAC39-1 (135087782): V-type proton ATPase subunit d [K02146]
VhaSFD (135078887): V-type proton ATPase subunit H [K02144]
VATPc (135073409): V-type proton ATPase 16 kDa proteolipid subunit c [K02155]
VhaPPA1-1 (135071215): V-type proton ATPase 21 kDa proteolipid subunit c'' [K03661]
135086221: uncharacterized protein LOC135086221 [K03662]
VhaAC45 (135086223): V-type proton ATPase subunit S1 [K03662]
Mon1 (135083478): vacuolar fusion protein MON1 homolog isoform X1 [K20195]
Ccz1 (135075188): vacuolar fusion protein CCZ1 homolog [K27045]
Rab7 (135081424): ras-related protein Rab-7a [K07897; EC 3.6.5.2]
135076381: oxysterol-binding protein-related protein 1 [K20174]
Dhc64C (135079308): dynein heavy chain, cytoplasmic isoform X1 [K10413]
135073494: cytoplasmic dynein 2 heavy chain 1-like [K10414]
sw (135073697): cytoplasmic dynein 1 intermediate chain [K10415]
Dlic (135087589): cytoplasmic dynein 1 light intermediate chain 2 [K10416]
135072922: cytoplasmic dynein 2 light intermediate chain 1 [K10417]
135082313: dynein light chain 2, cytoplasmic [K10418]
135082673: dynein light chain roadblock-type 2-like [K10419]
135082717: dynein light chain roadblock-type 1-like [K10419]
135082827: dynein light chain roadblock-type 2-like [K10419]
135083746: dynein light chain roadblock-type 2-like [K10419]
Dlc90F (135081593): dynein light chain Tctex-type [K10420]
135081762: dynein light chain Tctex-type 1-like [K10420]
DCTN1-p150 (135085926): dynactin subunit 1 [K04648]
DCTN2-p50 (135075313): dynactin subunit 2 [K10424]
DCTN4-p62 (135073704): dynactin subunit 4 [K10426]
DCTN5-p25 (135075721): dynactin subunit 5 [K10427]
DCTN6-p27 (135073994): dynactin subunit 6 [K10428]
Arp1 (135085999): alpha-centractin [K16575]
Arp10 (135081473): actin-related protein 10 [K16576]
Tua2 (135073706): tubulin alpha-1 chain isoform X1 [K07374]
135076334: tubulin alpha chain-like [K07374]
Tua1 (135084203): tubulin alpha chain [K07374]
135087147: tubulin alpha-1 chain-like [K07374]
Tua3 (135088444): tubulin alpha-8 chain-like [K07374]
135082628: tubulin beta chain-like [K07375]
135082936: tubulin beta-1 chain [K07375]
135082941: tubulin beta-1 chain-like [K07375]
135084277: tubulin beta chain [K07375]
135085291: tubulin beta chain-like [K07375]
135085298: tubulin beta chain-like isoform X1 [K07375]
135085320: tubulin beta chain-like isoform X1 [K07375]
135085340: tubulin beta-4B chain-like [K07375]
135085345: tubulin beta-4B chain [K07375]
Vps39 (135078313): vam6/Vps39-like protein [K20183]
Vps11 (135078807): vacuolar protein sorting-associated protein 11 homolog [K20179]
lt (135074334): vacuolar protein sorting-associated protein 41 homolog [K20184]
Vps16A (135076954): vacuolar protein sorting-associated protein 16 homolog [K20180]
dor (135074718): vacuolar protein sorting-associated protein 18 homolog isoform X1 [K20181]
car (135082261): vacuolar protein sorting-associated protein 33A [K20182]
135088104: lysosome-associated membrane glycoprotein 1-like [K06528]
Nos (135071698): nitric oxide synthase-like protein [K13240; EC 1.14.13.39]
NOS1 (135071700): nitric oxide synthase-like isoform X1 [K13240; EC 1.14.13.39]
Bcp (135076026): cathepsin L [K01365; EC 3.4.22.15]
135074593: cathepsin B [K01363; EC 3.4.22.1]
135074991: cathepsin B-like [K01363; EC 3.4.22.1]
135074992: cathepsin B-like [K01363; EC 3.4.22.1]
135074993: cathepsin B-like [K01363; EC 3.4.22.1]
135075891: cathepsin B-like [K01363; EC 3.4.22.1]
135077757: cathepsin B-like [K01363; EC 3.4.22.1]
135086920: cathepsin B-like [K01363; EC 3.4.22.1]
135076016: lysosomal aspartic protease-like [K01379; EC 3.4.23.5]
135076017: lysosomal aspartic protease-like [K01379; EC 3.4.23.5]
Sec61alpha (135071238): protein transport protein Sec61 subunit alpha [K10956]
Sec61beta (135087915): protein transport protein Sec61 subunit beta [K09481]
135073416: protein transport protein Sec61 subunit gamma [K07342]
Crt (135071232): calreticulin [K08057]
Cnx99A (135073044): calnexin isoform X1 [K08054]
mys (135071800): integrin beta-PS [K05719]
Tsp (135079853): cartilage oligomeric matrix protein [K04659]
SCRB4 (135072727): protein peste-like [K13885]
135077046: scavenger receptor class B member 1-like [K13885]
135077048: scavenger receptor class B member 1-like [K13885]
135085669: lysosome membrane protein 2-like isoform X1 [K13885]
dsb (135085673): scavenger receptor class B member 1 [K13885]
135085736: lysosome membrane protein 2-like [K13885]
135085749: scavenger receptor class B member 1-like [K13885]
emp (135085809): scavenger receptor class B member 1 [K13885]
135074681: ras-related protein Rac1 [K04392]
Mtl (135076938): ras-related C3 botulinum toxin substrate 1 [K04392]
RhoL (135082970): ras-like GTP-binding protein RhoL [K04392]
Atg6 (135084598): beclin-1-like protein [K08334]
Uvrag (135084617): uncharacterized protein LOC135084617 [K21249]
Vps15 (135082666): phosphoinositide 3-kinase regulatory subunit 4 [K08333; EC 2.7.11.1]
Atg8 (135077562): gamma-aminobutyric acid receptor-associated protein [K08341]
135081751: uncharacterized protein LOC135081751 [K10435]
Atg4b (135080580): cysteine protease ATG4D [K08342; EC 3.4.22.-]
Atg4a (135087968): cysteine protease ATG4B [K08342; EC 3.4.22.-]
Atg5 (135080693): autophagy protein 5 [K08339]
Atg12 (135074745): autophagy protein 12-like [K08336]
Atg16 (135076870): autophagy-related protein 16-1 isoform X1 [K17890]
Atg7 (135079358): ubiquitin-like modifier-activating enzyme ATG7 [K08337]
Atg3 (135087422): ubiquitin-like-conjugating enzyme ATG3 [K08343]
Rab27 (135073849): ras-related protein Rab-27A [K07885]
135073237: synaptobrevin-1-like [K13504]
135081492: neuronal synaptobrevin-like [K13504]
135081724: neuronal synaptobrevin-like [K13504]
135073329: vesicle-associated membrane protein 7-like [K08515]
Vamp7 (135073333): vesicle-associated membrane protein 7 [K08515]
135072682: lysozyme-like [K13915; EC 3.2.1.17]
135072753: uncharacterized protein LOC135072753 [K13915; EC 3.2.1.17]
135072980: lysozyme-like [K13915; EC 3.2.1.17]
135076517: lysozyme-like [K13915; EC 3.2.1.17]
Llp1 (135083493): lysozyme [K13915; EC 3.2.1.17]
135071664: CD63 antigen-like [K06497]
135071676: CD63 antigen-like [K06497]
135071677: tetraspanin-9-like [K06497]
135071678: CD63 antigen [K06497]
135071687: CD63 antigen-like [K06497]
135072077: CD63 antigen-like [K06497]
135077793: 23 kDa integral membrane protein-like isoform X1 [K06497]
135077941: 23 kDa integral membrane protein-like [K06497]
135077954: leukocyte surface antigen CD53-like [K06497]
135083342: CD63 antigen-like [K06497]
135074015: membrane alanyl aminopeptidase-like isoform X1 [K11140; EC 3.4.11.2]
superdeath (135074016): aminopeptidase N [K11140; EC 3.4.11.2]
135074017: membrane alanyl aminopeptidase-like [K11140; EC 3.4.11.2]
135074018: membrane alanyl aminopeptidase-like [K11140; EC 3.4.11.2]
135074021: membrane alanyl aminopeptidase-like [K11140; EC 3.4.11.2]
135074024: membrane alanyl aminopeptidase-like [K11140; EC 3.4.11.2]
135074025: membrane alanyl aminopeptidase-like [K11140; EC 3.4.11.2]
Apn2 (135074028): aminopeptidase N-like [K11140; EC 3.4.11.2]
135074031: leucyl-cystinyl aminopeptidase-like [K11140; EC 3.4.11.2]
135083938: aminopeptidase N-like [K11140; EC 3.4.11.2]
135075307: membrane-bound alkaline phosphatase-like isoform X1 [K01077; EC 3.1.3.1]
135075308: alkaline phosphatase-like [K01077; EC 3.1.3.1]
135076113: alkaline phosphatase-like [K01077; EC 3.1.3.1]
135076483: membrane-bound alkaline phosphatase-like [K01077; EC 3.1.3.1]
Alp12 (135078127): alkaline phosphatase isoform X1 [K01077; EC 3.1.3.1]
135079043: membrane-bound alkaline phosphatase-like [K01077; EC 3.1.3.1]
135079045: membrane-bound alkaline phosphatase-like [K01077; EC 3.1.3.1]
135079046: membrane-bound alkaline phosphatase-like [K01077; EC 3.1.3.1]
135079047: membrane-bound alkaline phosphatase-like [K01077; EC 3.1.3.1]
135079048: membrane-bound alkaline phosphatase-like [K01077; EC 3.1.3.1]
